Chlorocyclohexane and chlorobenzene degradation - Aureimonas sp. SA4125
KEGG pathway auz00361
Organism: Aureimonas sp. SA4125 (Prokaryotes > Bacteria > Alphaproteobacteria > Aureimonas)
Genes are placed on KEGG's reference pathway by orthology. The organism may not use every step.
Class: Metabolism > Xenobiotics biodegradation and metabolism

## Reactions
- Chloroacetic acid => Glycolate. Chloroacetic acid + H2O <=> Glycolate + Hydrochloric acid (R05287, EC 3.8.1.2, 3.8.1.3). Catalysed by 2-haloacid dehalogenase: Sa4125_35390; haloacetate dehalogenase: Sa4125_08810.
